Unc93b1
Organism: Mus musculus (translated from human by orthology)
Identifier: E9PYK0

Regulation collected from pathway and interaction resources:
Binding partners, no direction known: Irak1 [HINT, InnateDB; PMID 21903422, 30833792]; Surf4 [HINT, InnateDB; PMID 21903422, 30833792]; Tlr3 [HINT, InnateDB; PMID 22164301, 33432245]; Tlr8 [HINT, InnateDB, IntAct; PMID 22164301, 33961781]